Carbohydrate-active enzymes of one genome, by CAZy family (locus or protein name [GenBank protein]).
Glycoside Hydrolases (GH) in 35 proteins; GlycosylTransferases (GT) in 39 proteins; Carbohydrate Esterases (CE) in 3 proteins; Carbohydrate-Binding Modules (CBM) in 7 proteins

GH3
  ACUN8C_15435 [YAF91655.1]
  ACUN8C_01070 [YAF92177.1]
  ACUN8C_14600 (BglX) [YAF91491.1]
  ACUN8C_09005 (NagZ) [YAF90433.1]
GH13
  ACUN8C_01005 [YAF92164.1]
  ACUN8C_03945 (TreS) [YAF92710.1]
  ACUN8C_03925 (TreY) [YAF92706.1]
  ACUN8C_04410 [YAF92802.1]
  ACUN8C_03940 [YAF92709.1]
GH15
  ACUN8C_15990 [YAF91761.1]
GH23
  ACUN8C_09475 [YAF90522.1]
  ACUN8C_08580 [YAF93583.1]
  ACUN8C_11290 (MltF) [YAF90861.1]
GH24
  ACUN8C_01800 [YAF92311.1]
GH32
  ACUN8C_10275 [YAF90675.1]
GH37
  ACUN8C_12975 (TreF) [YAF91172.1]
  ACUN8C_15245 (TreA) [YAF91618.1]
GH42
  ACUN8C_04030 [YAF92727.1]
GH43
  ACUN8C_11540 [YAF90910.1]
GH51
  ACUN8C_16055 (ArfA) [YAF91774.1]
GH73
  ACUN8C_07455 (FlgJ) [YAF93370.1]
GH77
  ACUN8C_03920 (MalQ) [YAF92705.1]
GH102
  ACUN8C_08595 (MltA) [YAF93586.1]
GH103
  ACUN8C_09095 (MltB) [YAF90451.1]
  ACUN8C_04820 [YAF92879.1]
GH104
  ACUN8C_05835 [YAF93064.1]
GH108
  ACUN8C_10600 [YAF90738.1]
GH186
  ACUN8C_10195 [YAF90659.1]
GHnc
  ACUN8C_09460 [YAF90519.1]
GT2
  ACUN8C_03760 [YAF92673.1]
  ACUN8C_04255 [YAF92771.1]
  ACUN8C_13950 [YAF91363.1]
  ACUN8C_04310 [YAF92782.1]
  ACUN8C_07290 [YAF93338.1]
  ACUN8C_09535 (MdoH) [YAF90534.1]
  ACUN8C_10860 [YAF90790.1]
  ACUN8C_07275 [YAF93335.1]
  ACUN8C_14095 [YAF91392.1]
  ACUN8C_15610 [YAF91687.1]
  ACUN8C_04260 [YAF92772.1]
GT4
  ACUN8C_04350 [YAF92790.1]
  ACUN8C_12330 [YAF91057.1]
  ACUN8C_14300 [YAF91433.1]
  ACUN8C_12100 [YAF91015.1]
  ACUN8C_07675 [YAF93413.1]
  ACUN8C_09800 [YAF90583.1]
  ACUN8C_15615 [YAF91688.1]
  ACUN8C_07285 [YAF93337.1]
  ACUN8C_07265 [YAF93333.1]
  ACUN8C_09975 [YAF90615.1]
  ACUN8C_07795 [YAF93437.1]
GT5
  ACUN8C_03905 (GlgA) [YAF92702.1]
GT9
  ACUN8C_15630 (WaaF) [YAF93690.1]
  ACUN8C_15595 [YAF91684.1]
GT19
  ACUN8C_03245 (LpxB) [YAF92575.1]
GT20
  ACUN8C_07895 [YAF93457.1]
GT28
  ACUN8C_06580 (MurG) [YAF93200.1]
GT30
  ACUN8C_15585 (WaaA) [YAF91682.1]
GT41
  ACUN8C_07565 [YAF93392.1]
GT51
  ACUN8C_10655 (MtgA) [YAF90749.1]
  ACUN8C_03425 [YAF92608.1]
GT81
  ACUN8C_04380 [YAF92796.1]
GT84+GH189+GH94
  ACUN8C_00860 [YAF92135.1]
GT119
  ACUN8C_06575 (FtsW) [YAF93199.1]
  ACUN8C_09100 (RodA) [YAF93659.1]
GTnc
  ACUN8C_04715 [YAF92859.1]
GTnc+GT4
  ACUN8C_04265 [YAF92773.1]
CE4
  ACUN8C_14860 (PuuE) [YAF91542.1]
CE9
  ACUN8C_09785 (NagA) [YAF90580.1]
CE11
  ACUN8C_06605 (LpxC) [YAF93205.1]
CBM48+GH13
  ACUN8C_03935 (GlgX) [YAF92708.1]
  ACUN8C_03915 (TreZ) [YAF92704.1]
  ACUN8C_03950 (GlgB) [YAF92711.1]
  ACUN8C_03910 (GlgB) [YAF92703.1]
CBM50
  ACUN8C_04160 [YAF92752.1]
  ACUN8C_04895 [YAF93638.1]
CBM50+CBM50
  ACUN8C_07800 [YAF93438.1]

The entry described above is Kushneria sp. Sum13.